Molybdopterin biosynthesis in Aeromonas diversa CDC 2478-85

Class: Cofactor biosynthesis. Proteins placed by automatic annotation (unreviewed entries).

Member: molybdopterin synthase (EC 2.8.1.12). Genes: G114_16915 (N9VGI4)
  2 [molybdopterin-synthase sulfur-carrier protein]-C-terminal-Gly-aminoethanethioate + cyclic pyranopterin phosphate + H2O = molybdopterin + 2 [molybdopterin-synthase sulfur-carrier protein]-C-terminal Gly-Gly + 2 H(+) [RHEA:26333]
Member: molybdopterin adenylyltransferase (EC 2.7.7.75). Genes: mogA (G114_03948, N9VDG0)
  molybdopterin + ATP + H(+) = adenylyl-molybdopterin + diphosphate [RHEA:31331]
Member: molybdopterin molybdotransferase (EC 2.10.1.1). Genes: G114_18071 (N9TWP1), G114_16950 (N9TXE9)
  adenylyl-molybdopterin + molybdate = Mo-molybdopterin + AMP + H(+) [RHEA:35047]
Member: GTP 3',8-cyclase (EC 4.1.99.22). Genes: moaA (G114_18651, N9VG55)
  GTP + AH2 + S-adenosyl-L-methionine = (8S)-3',8-cyclo-7,8-dihydroguanosine 5'-triphosphate + 5'-deoxyadenosine + L-methionine + A + H(+) [RHEA:49576]
Member: cyclic pyranopterin monophosphate synthase (EC 4.6.1.17). Genes: moaC (G114_16905, N9VH65)
  (8S)-3',8-cyclo-7,8-dihydroguanosine 5'-triphosphate = cyclic pyranopterin phosphate + diphosphate [RHEA:49580]
Other members. Genes: G114_16900 (N9TXE0), moaD (G114_16910, N9V604)
